Homologous recombination - Dolichospermum flos-aquae
KEGG pathway dfs03440
Organism: Dolichospermum flos-aquae (Prokaryotes > Bacteria > Cyanobacteriota > Dolichospermum)
Genes are placed on KEGG's reference pathway by orthology. The organism may not use every step.
Class: Genetic Information Processing > Replication and repair

Genes
  recJ (HGD76_07880): single-stranded-DNA-specific exonuclease RecJ [K07462; EC 3.1.-.-]
  recJ (HGD76_14200): single-stranded-DNA-specific exonuclease RecJ [K07462; EC 3.1.-.-]
  HGD76_06910: single-stranded DNA-binding protein [K03111]
  HGD76_19065: single-stranded DNA-binding protein [K03111]
  recF (HGD76_23060): DNA replication/repair protein RecF [K03629]
  recO (HGD76_06810): DNA repair protein RecO [K03584]
  recR (HGD76_05180): recombination protein RecR [K06187]
  recA (HGD76_18595): recombinase RecA [K03553]
  polA (HGD76_20960): DNA polymerase I [K02335; EC 2.7.7.7]
  ruvA (HGD76_01210): Holliday junction branch migration protein RuvA [K03550]
  ruvB (HGD76_20180): Holliday junction branch migration DNA helicase RuvB [K03551; EC 5.6.2.4]
  ruvC (HGD76_03670): crossover junction endodeoxyribonuclease RuvC [K01159; EC 3.1.21.10]
  recG (HGD76_03105): ATP-dependent DNA helicase RecG [K03655; EC 5.6.2.4]
  HGD76_24535: ATP-dependent RecD-like DNA helicase [K03581; EC 3.1.11.5]
  HGD76_24655: ATP-dependent RecD-like DNA helicase [K03581; EC 3.1.11.5]
  HGD76_15375: DNA polymerase III subunit alpha [K02337; EC 2.7.7.7]
  HGD76_19145: trans-splicing intein-formed DNA polymerase III subunit alpha C-terminal partner DnaE-C [K02337; EC 2.7.7.7]
  HGD76_11750: DNA polymerase III subunit beta [K02338; EC 2.7.7.7]
  dnaN (HGD76_24710): DNA polymerase III subunit beta [K02338; EC 2.7.7.7]
  HGD76_05140: DNA polymerase III subunit gamma/tau [K02343; EC 2.7.7.7]
  holA (HGD76_07495): DNA polymerase III subunit delta [K02340; EC 2.7.7.7]
  HGD76_11680: DNA polymerase III subunit delta' [K02341; EC 2.7.7.7]
  priA (HGD76_21340): primosomal protein N' [K04066; EC 5.6.2.4]
